Glyoxylate cycle in Basilea psittacipulmonis DSM 24701

Class: Carbohydrate metabolism. Proteins placed by automatic annotation (unreviewed entries).

Sub-pathway: (S)-malate from isocitrate
Step 2 of 2: malate synthase (EC 2.3.3.9). Genes: glcB (IX83_07315, A0A077DEH1)
  glyoxylate + acetyl-CoA + H2O = (S)-malate + CoA + H(+) [RHEA:18181]
